Pathway: Pyruvate metabolism - Mycolicibacterium smegmatis MC2 155
KEGG pathway msb00620
Organism: Mycolicibacterium smegmatis MC2 155 (Prokaryotes > Bacteria > Actinomycetota > Mycolicibacterium)
The steps and any description are KEGG's general ones. This genome's genes are matched to them by orthology.
Class: Metabolism > Carbohydrate metabolism

[Pyruvate oxidation, pyruvate => acetyl-CoA (module M00307, complete in this genome)]
1) Pyruvate + Thiamin diphosphate => 2-(alpha-Hydroxyethyl)thiamine diphosphate. Pyruvate + Thiamin diphosphate <=> 2-(alpha-Hydroxyethyl)thiamine diphosphate + CO2 (R00014, EC 1.2.4.1). Catalysed by pyruvate dehydrogenase E1 component: LJ00_21425.
2) 2-(alpha-Hydroxyethyl)thiamine diphosphate + Enzyme N6-(lipoyl)lysine <=> [Dihydrolipoyllysine-residue acetyltransferase] S-acetyldihydrolipoyllysine + Thiamin diphosphate (R03270, EC 1.2.4.1). Catalysed by pyruvate dehydrogenase E1 component: LJ00_21425.
3) [Dihydrolipoyllysine-residue acetyltransferase] S-acetyldihydrolipoyllysine <=> Acetyl-CoA + Enzyme N6-(dihydrolipoyl)lysine. Acetyl-CoA + Enzyme N6-(dihydrolipoyl)lysine <=> CoA + [Dihydrolipoyllysine-residue acetyltransferase] S-acetyldihydrolipoyllysine (R02569, EC 2.3.1.12). Catalysed by pyruvate dehydrogenase E2 component (dihydrolipoyllysine-residue acetyltransferase): LJ00_21230.
Alternative to steps 1-3: Pyruvate => Acetyl-CoA. Pyruvate + CoA + NAD+ <=> Acetyl-CoA + CO2 + NADH + H+ (R00209, EC 1.2.1.104). Catalysed by pyruvate dehydrogenase E1 component: LJ00_21425; dihydrolipoyl dehydrogenase: LJ00_04490; pyruvate dehydrogenase E2 component (dihydrolipoyllysine-residue acetyltransferase): LJ00_21230. Alternatively: 2 Reduced ferredoxin + Acetyl-CoA + CO2 + 2 H+ <=> 2 Oxidized ferredoxin + Pyruvate + CoA (R01196, EC 1.2.7.11). Catalysed by 2-oxoglutarate/2-oxoacid ferredoxin oxidoreductase subunit alpha: LJ00_22980; 2-oxoglutarate/2-oxoacid ferredoxin oxidoreductase subunit beta: LJ00_22975.
4) Enzyme N6-(dihydrolipoyl)lysine <=> Enzyme N6-(lipoyl)lysine. Enzyme N6-(dihydrolipoyl)lysine + NAD+ <=> Enzyme N6-(lipoyl)lysine + NADH + H+ (R07618, EC 1.8.1.4). Catalysed by dihydrolipoyl dehydrogenase: LJ00_04490.

[Phosphate acetyltransferase-acetate kinase pathway, acetyl-CoA => acetate (module M00579, complete in this genome)]
1) Acetyl-CoA <=> Acetyl phosphate. Acetyl-CoA + Orthophosphate <=> CoA + Acetyl phosphate (R00230, EC 2.3.1.8). Catalysed by phosphate acetyltransferase: LJ00_03890.
2) Acetyl phosphate <=> Acetate. ATP + Acetate <=> ADP + Acetyl phosphate (R00315, EC 2.7.2.1). Catalysed by acetate kinase: LJ00_03895.

[Further reactions]
Phosphoenolpyruvate => Oxaloacetate. Orthophosphate + Oxaloacetate <=> H2O + Phosphoenolpyruvate + CO2 (R00345, EC 4.1.1.31). Catalysed by phosphoenolpyruvate carboxylase: LJ00_15405.
Phosphoenolpyruvate => Pyruvate. ATP + Pyruvate <=> ADP + Phosphoenolpyruvate (R00200, EC 2.7.1.40). Catalysed by pyruvate kinase: LJ00_00775, LJ00_16045.
Acetyl phosphate => Acetate. Acetyl phosphate + H2O <=> Acetate + Orthophosphate (R00317, EC 3.6.1.7). Catalysed by acylphosphatase: LJ00_12045.
Acetate <=> Acetyl-CoA. ATP + Acetate + CoA <=> ADP + Acetyl-CoA + Orthophosphate (R00229, EC 6.2.1.13). Catalysed by acetate---CoA ligase (ADP-forming): LJ00_03300.
Acetate <=> Acetyl adenylate. ATP + Acetate <=> Diphosphate + Acetyl adenylate (R00316, EC 6.2.1.1). Catalysed by acetyl-CoA synthetase: LJ00_03560, LJ00_19800, LJ00_27940, LJ00_30555.
Acetyl adenylate <=> Acetyl-CoA. Acetyl adenylate + CoA <=> AMP + Acetyl-CoA (R00236, EC 6.2.1.1). Catalysed by acetyl-CoA synthetase: LJ00_03560, LJ00_19800, LJ00_27940, LJ00_30555.
Acetyl-CoA => Acetoacetyl-CoA. 2 Acetyl-CoA <=> CoA + Acetoacetyl-CoA (R00238, EC 2.3.1.9). Catalysed by acetyl-CoA C-acetyltransferase: LJ00_01865, LJ00_09465, LJ00_10990, LJ00_11070, LJ00_11130, LJ00_17945, LJ00_24330, LJ00_26075, LJ00_27295, LJ00_27730, LJ00_28290, LJ00_29290.
Acetyl-CoA => (S)-Malate. (S)-Malate + CoA <=> Acetyl-CoA + H2O + Glyoxylate (R00472, EC 2.3.3.9). Catalysed by malate synthase: LJ00_18100.
(S)-Malate <=> Pyruvate. (S)-Malate + NAD+ <=> Pyruvate + CO2 + NADH + H+ (R00214, EC 1.1.1.38). Catalysed by malate dehydrogenase (oxaloacetate-decarboxylating): LJ00_25000.
Pyruvate => Oxaloacetate. ATP + Pyruvate + HCO3- <=> ADP + Orthophosphate + Oxaloacetate (R00344, EC 6.4.1.1). Catalysed by pyruvate carboxylase: LJ00_11995, LJ00_32855.
Pyruvate => Acetate. Pyruvate + Ubiquinone + H2O <=> Acetate + Ubiquinol + CO2 (R03145, EC 1.2.5.1). Catalysed by pyruvate dehydrogenase (quinone): LJ00_11340, LJ00_19695, LJ00_28810.
Acetyl-CoA => Malonyl-CoA. ATP + Acetyl-CoA + HCO3- <=> ADP + Orthophosphate + Malonyl-CoA (R00742, EC 6.4.1.2). Catalysed by acetyl-CoA carboxylase biotin carboxyl carrier protein: LJ00_09570; acetyl-CoA/propionyl-CoA/long-chain acyl-CoA carboxylase, biotin carboxylase, biotin carboxyl carrier protein: LJ00_09010; acetyl-CoA/propionyl-CoA carboxylase carboxyl transferase subunit: LJ00_21455.
Acetyl-CoA <=> Acetate. Acetyl-CoA + Propanoate <=> Acetate + Propanoyl-CoA (R00928, EC 2.8.3.1). Catalysed by propionate CoA-transferase: LJ00_20665.
Acetyl-CoA => alpha-Isopropylmalate. alpha-Isopropylmalate + CoA <=> Acetyl-CoA + 3-Methyl-2-oxobutanoic acid + H2O (R01213, EC 2.3.3.13). Catalysed by 2-isopropylmalate synthase: LJ00_31005.
Phosphoenolpyruvate => Pyruvate. Nucleoside triphosphate + Pyruvate <=> NDP + Phosphoenolpyruvate (R02320, EC 2.7.1.40). Catalysed by pyruvate kinase: LJ00_00775, LJ00_16045.
Oxaloacetate <=> Phosphoenolpyruvate. GTP + Oxaloacetate <=> GDP + Phosphoenolpyruvate + CO2 (R00431, EC 4.1.1.32). Catalysed by phosphoenolpyruvate carboxykinase (GTP): LJ00_01280.
Oxaloacetate <=> Phosphoenolpyruvate. ITP + Oxaloacetate <=> IDP + Phosphoenolpyruvate + CO2 (R00726, EC 4.1.1.32). Catalysed by phosphoenolpyruvate carboxykinase (GTP): LJ00_01280.
(S)-Malate <=> Fumarate. (S)-Malate <=> Fumarate + H2O (R01082, EC 4.2.1.2). Catalysed by fumarate hydratase, class I: LJ00_14855; fumarate hydratase, class II: aspA (LJ00_25915).
(S)-Malate <=> Oxaloacetate. (S)-Malate + FAD <=> Oxaloacetate + FADH2 (R01257, EC 1.1.5.4). Catalysed by malate dehydrogenase (quinone): LJ00_13005.
(S)-Lactate => Acetate. (S)-Lactate + Oxygen <=> Acetate + CO2 + H2O (R00319, EC 1.13.12.4). Catalysed by lactate 2-monooxygenase: LJ00_12505, LJ00_19690.
Ethanol <=> Acetaldehyde. Ethanol + NADP+ <=> Acetaldehyde + NADPH + H+ (R00746, EC 1.1.1.2). Catalysed by alcohol dehydrogenase (NADP+): LJ00_05150, LJ00_11525.
Acetaldehyde <=> Acetyl-CoA. Acetaldehyde + CoA + NAD+ <=> Acetyl-CoA + NADH + H+ (R00228, EC 1.2.1.10). Catalysed by acetaldehyde dehydrogenase / alcohol dehydrogenase: LJ00_01385; acetaldehyde dehydrogenase: LJ00_20575, LJ00_29365.
Acetaldehyde <=> Acetate. Acetaldehyde + NAD+ + H2O <=> Acetate + NADH + H+ (R00710, EC 1.2.1.3). Catalysed by aldehyde dehydrogenase (NAD+): LJ00_01550, LJ00_01635, LJ00_02255, LJ00_11140, LJ00_12700, LJ00_14330, LJ00_16855, LJ00_23735, LJ00_28975.
Acetaldehyde <=> Acetate. Acetaldehyde + NADP+ + H2O <=> Acetate + NADPH + H+ (R00711, EC 1.2.1.-). Catalysed by aldehyde dehydrogenase: LJ00_04475, LJ00_06505, LJ00_07710.
Ethanol <=> Acetaldehyde. Ethanol + NAD+ <=> Acetaldehyde + NADH + H+ (R00754, EC 1.1.1.1). Catalysed by S-(hydroxymethyl)glutathione dehydrogenase / alcohol dehydrogenase: LJ00_01090, LJ00_29010; acetaldehyde dehydrogenase / alcohol dehydrogenase: LJ00_01385; alcohol dehydrogenase, propanol-preferring: LJ00_10205, LJ00_17975, LJ00_19460, LJ00_33765.
(R)-S-Lactoylglutathione => (R)-Lactate. (R)-S-Lactoylglutathione + H2O <=> Glutathione + (R)-Lactate (R01736, EC 3.1.2.6). Catalysed by hydroxyacylglutathione hydrolase: LJ00_14805.
(R)-S-Lactoylglutathione <=> Methylglyoxal. (R)-S-Lactoylglutathione <=> Glutathione + Methylglyoxal (R02530, EC 4.4.1.5). Catalysed by lactoylglutathione lyase: LJ00_32745.
Ethanol <=> Acetaldehyde. Ethanol + 2 Ferricytochrome c <=> 2 Ferrocytochrome c + Acetaldehyde + 2 H+ (R05198, EC 1.1.2.8). Catalysed by alcohol dehydrogenase (cytochrome c): LJ00_18515.

[Modules complete in this genome]
Phosphate acetyltransferase-acetate kinase pathway, acetyl-CoA => acetate (M00579)
Pyruvate oxidation, pyruvate => acetyl-CoA (M00307)
